676744138 targets
Sisymbrium irio, PlantRegMap

Method: promoter motif matches that lie in conserved elements or pass the FunTFBS conservation filter

Targets with a functional binding site (FunTFBS) (82):
676708976, 676709594, 676711022, 676712560, 676712754, 676713080, 676713116, 676713150, 676713540, 676713542, 676714320, 676714610, 676714894, 676715230, 676719512, 676719658, 676724426, 676726702, 676726894, 676726896, 676727420, 676727914, 676727980, 676729064, 676731738,
676732592, 676732966, 676735434, 676737116, 676739630, 676740496, 676740498, 676745510, 676745512, 676746144, 676746378, 676746756, 676748608, 676748956, 676749230, 676749242, 676749702, 676751354, 676751922, 676752030, 676752708, 676754040, 676754262, 676755268, 676755382,
676755676, 676756234, 676758238, 676758820, 676760750, 676761034, 676761358, 676761476, 676762740, 676762998, 676764314, 676765080, 676765590, 676767938, 676770546, 676770570, 676770644, 676771658, 676771814, 676772834, 676775504, 676777012, 676780716, 676783038, 676785626,
676786616, 676786846, 676789208, 676789266, 676791102, 676792474, 676794938

Targets with a motif in a conserved element (245):
676709088, 676709262, 676710026, 676710910, 676710996, 676711146, 676711388, 676712358, 676712670, 676713220, 676713710, 676713870, 676713908, 676714324, 676715040, 676715160, 676715236, 676715430, 676715510, 676715636, 676715642, 676716258, 676716376, 676716612, 676716710,
676717246, 676717714, 676717948, 676717998, 676718606, 676718878, 676719404, 676720290, 676720738, 676721072, 676721384, 676721558, 676721748, 676722170, 676723104, 676723106, 676723468, 676723488, 676723564, 676723566, 676723610, 676723624, 676724322, 676724568, 676724598,
676724762, 676725252, 676725298, 676725388, 676725930, 676726030, 676727066, 676727140, 676727190, 676727192, 676727200, 676727258, 676727264, 676727810, 676727888, 676728420, 676729154, 676729162, 676729412, 676729486, 676729526, 676729670, 676729736, 676729776, 676730186,
676730404, 676730456, 676730960, 676731106, 676731814, 676733438, 676734788, 676735108, 676735522, 676735576, 676737226, 676737434, 676738222, 676739570, 676739616, 676739638, 676740052, 676740648, 676741234, 676741348, 676741664, 676742106, 676742234, 676743078, 676743450,
676743562, 676744170, 676744200, 676745444, 676745846, 676745856, 676745882, 676745890, 676745934, 676746416, 676746706, 676746754, 676747080, 676747500, 676748074, 676748076, 676748378, 676748380, 676748832, 676749294, 676749672, 676749924, 676750066, 676750318, 676750596,
676750706, 676750714, 676750728, 676751254, 676751556, 676751636, 676751680, 676751766, 676752072, 676752074, 676752396, 676752410, 676752906, 676752948, 676753228, 676753384, 676753388, 676753622, 676753764, 676753782, 676753938, 676754066, 676754522, 676754684, 676754842,
676755392, 676755422, 676755500, 676755760, 676757318, 676757332, 676757352, 676757578, 676757696, 676758142, 676758144, 676758548, 676758678, 676758714, 676759034, 676759336, 676759598, 676759784, 676759830, 676761302, 676761304, 676761512, 676762480, 676762524, 676762552,
676762706, 676762708, 676762750, 676763128, 676764644, 676765346, 676765790, 676768076, 676770326, 676770552, 676771074, 676771098, 676771694, 676771754, 676772174, 676772310, 676772314, 676772862, 676773504, 676773732, 676773756, 676773902, 676774046, 676775722, 676776046,
676776550, 676776736, 676777204, 676777558, 676777930, 676779360, 676780314, 676780840, 676781714, 676781758, 676782012, 676782158, 676782208, 676782224, 676782494, 676783160, 676784640, 676784718, 676786200, 676786302, 676786624, 676786768, 676787200, 676787854, 676787932,
676787934, 676788258, 676788604, 676788730, 676789154, 676789590, 676789652, 676789660, 676789762, 676789932, 676789956, 676789964, 676789966, 676790010, 676790804, 676791058, 676792168, 676792522, 676793012, 676794692
